# DNA damage response > nucleotide excision repair (NER) > XPF-ERCC1 DNA repair endonuclease complex > scaffolding component ERCC1

Organism: Populus trichocarpa
Source: MapMan bin assignment (PLAZA 5.0)

Genes assigned to this bin (1):
- LOC18098811 (DNA excision repair protein ERCC-1)

Identifier: 14.6.4.2
Parent bin: DNA damage response > nucleotide excision repair (NER) > XPF-ERCC1 DNA repair endonuclease complex
